Erythritol degradation in Sphingorhabdus wooponensis

Class: Carbohydrate metabolism. Proteins placed by automatic annotation (unreviewed entries).

Member: L-erythrulose-1-phosphate isomerase (EC 5.3.1.33). Genes: tpiA (D7D48_04980, A0A3R8RTC6)
  L-erythrulose 1-phosphate = D-erythrulose 4-phosphate [RHEA:49588]
